Organism: Rhodobacter maris. Proteins placed by automatic annotation (unreviewed entries).

Sub-pathway: protoheme from protoporphyrin-IX
Step 1 of 1: protoporphyrin ferrochelatase (EC 4.98.1.1); coproporphyrin ferrochelatase (EC 4.99.1.9). Genes: hemH (SAMN05877831_101831, A0A285RM53)
  heme b + 2 H(+) = protoporphyrin IX + Fe(2+) [RHEA:22584]
  Fe-coproporphyrin III + 2 H(+) = coproporphyrin III + Fe(2+) [RHEA:49572]

Pathway: protoheme biosynthesis (porphyrin-containing compound metabolism) in Rhodobacter maris.
